Organism: Zea mays P39
Source: MaizeGDB_E2P2_P39 E2P2 pathway table (computationally predicted pathway/genome database)

Reactions in order:
1. 2 ATP + L-glutamine + hydrogen carbonate + H2O => L-glutamate + carbamoyl phosphate + 2 ADP + phosphate + 2 H+ (EC 6.3.5.5)
   enzyme: carbamoyl-phosphate synthase (glutamine-hydrolyzing), encoded by Zm00040ab170580, Zm00040ab201270, Zm00040ab269240, Zm00040ab380430
2. acetyl-CoA + L-glutamate => N-acetyl-L-glutamate + coenzyme A + H+ (EC 2.3.1.1)
   enzyme: amino-acid N-acetyltransferase, encoded by Zm00040ab013550, Zm00040ab096600, Zm00040ab171550, Zm00040ab179980, Zm00040ab346940, Zm00040ab430090
3. N-acetyl-L-glutamate + ATP => N-acetylglutamyl-phosphate + ADP (EC 2.7.2.8)
   enzyme: acetylglutamate kinase, encoded by Zm00040ab079510, Zm00040ab199110
4. H+ + N-acetylglutamyl-phosphate + NADPH => N-acetyl-L-glutamate 5-semialdehyde + NADP+ + phosphate (EC 1.2.1.38)
   enzyme: N-acetyl-gamma-glutamyl-phosphate reductase, encoded by Zm00040ab054750
5. L-glutamate + N-acetyl-L-glutamate 5-semialdehyde <=> N-acetyl-L-ornithine + 2-oxoglutarate (EC 2.6.1.11)
   enzyme: acetylornithine transaminase, encoded by Zm00040ab282190, Zm00040ab282210
6. N-acetyl-L-ornithine + H2O => L-ornithine + acetate (EC 3.5.1.16)
   enzyme: acetylornithine deacetylase, encoded by Zm00040ab268120
7. L-ornithine + carbamoyl phosphate <=> H+ + L-citrulline + phosphate (EC 2.1.3.3)
   enzyme: ornithine carbamoyltransferase, encoded by Zm00040ab001570, Zm00040ab183620, Zm00040ab183640, Zm00040ab201090, Zm00040ab225230, Zm00040ab231320, Zm00040ab268980, Zm00040ab311200, Zm00040ab383840, Zm00040ab423930, Zm00040ab428550
   follows step 1
8. L-aspartate + L-citrulline + ATP => H+ + L-arginino-succinate + diphosphate + AMP (EC 6.3.4.5)
   enzyme: argininosuccinate synthase, encoded by Zm00040ab438070
9. L-arginino-succinate => L-arginine + fumarate (EC 4.3.2.1)
   enzyme: argininosuccinate lyase, encoded by Zm00040ab421200

Genes (29): Zm00040ab170580, Zm00040ab201270, Zm00040ab269240, Zm00040ab380430, Zm00040ab013550, Zm00040ab096600, Zm00040ab171550, Zm00040ab179980, Zm00040ab346940, Zm00040ab430090, Zm00040ab079510, Zm00040ab199110, Zm00040ab054750, Zm00040ab282190, Zm00040ab282210, Zm00040ab268120, Zm00040ab001570, Zm00040ab183620, Zm00040ab183640, Zm00040ab201090, Zm00040ab225230, Zm00040ab231320, Zm00040ab268980, Zm00040ab311200, Zm00040ab383840, Zm00040ab423930, Zm00040ab428550, Zm00040ab438070, Zm00040ab421200

Pathway name: L-arginine biosynthesis I (via L-ornithine)

Identifier: ARGSYN-PWY
Pathway class: L-arginine Biosynthesis
Sub-pathways: L-ornithine biosynthesis I
Linked pathways: L-glutamate -> L-glutamate Biosynthesis; L-aspartate -> L-aspartate biosynthesis
Evidence in the reference record: computational

Summary (from the reference record of this pathway):
In bacteria, fungi and plants, arginine is synthesized from ornithine. Ornithine can be formed either from the liner pathway (depicted here), or from the cyclic pathway (arginine biosynthesis II (acetyl cycle)). In the linear pathway, acetylornithine deacetylase (NAOD) is required for releasing ornithine from acetylornithine. NAOD activity has not been reported in plants. In the cyclic pathway, acetylornithine:N-acetylglutamate actyltransferase is required for releasing ornithine from acetylornithine. Arabidopsis homologs have been identified for catalyzing each of the steps in arginine biosynthesis. Yet, none has been demonstrated with enzyme activity experimentally.
